RNA degradation - Haemophilus pittmaniae
KEGG pathway hpit03018
Organism: Haemophilus pittmaniae (Prokaryotes > Bacteria > other Gammaproteobacteria > Haemophilus)
Derived from the reference map by orthology, which does not show that the pathway is active here.
Class: Genetic Information Processing > Folding, sorting and degradation

The correct processing, quality control and turnover of cellular RNA molecules are critical to many aspects in the expression of genetic information. In eukaryotes, two major pathways of mRNA decay exist and both pathways are initiated by poly(A) shortening of the mRNA. In the 5' to 3' pathway, this is followed by decapping which then permits the 5' to 3' exonucleolytic degradation of transcripts. In the 3' to 5' pathway, the exosome, a large multisubunit complex, plays a key role. The exosome exists in archaeal cells, too. In bacteria, endoribonuclease E, a key enzyme involved in RNA decay and processing, organizes a protein complex called degradosome. RNase E or R interacts with the phosphate-dependent exoribonuclease polynucleotide phosphorylase, DEAD-box helicases, and additional factors in the RNA-degrading complex.

Genes:
  rppH (NCTC13334_00081): nucleotide hydrolase [K08311; EC 3.6.1.-]
  rne (NCTC13334_01983): bifunctional ribonucleaseE: endoribonuclease/RNA-binding protein/RNA degradosome binding protein [K08300; EC 3.1.26.12]
  rhlB (NCTC13334_01049): ATP-dependent RNA helicase [K03732; EC 5.6.2.7]
  eno (NCTC13334_00213): enolase [K01689; EC 4.2.1.11]
  pnp (NCTC13334_00235): polynucleotide phosphorylase/polyadenylase [K00962; EC 2.7.7.8]
  rnr (NCTC13334_00836): exoribonuclease R, RNase R [K12573; EC 3.1.13.1]
  deaD (NCTC13334_00237): DeaD [K05592; EC 5.6.2.7]
  recQ (NCTC13334_00922): ATP-dependent DNA helicase [K03654; EC 5.6.2.4]
  rho (NCTC13334_00212): transcription termination factor Rho [K03628]
  pfkA (NCTC13334_02026): 6-phosphofructokinase [K00850; EC 2.7.1.11]
  dnaK_2 (NCTC13334_01346): molecular chaperone DnaK [K04043]
  groEL (NCTC13334_00116): GroEL, chaperone Hsp60 [K04077; EC 5.6.1.7]
  hfq (NCTC13334_01981): HF-I, host factor for RNA phage Q beta replication [K03666]
  pcnB (NCTC13334_01441): poly(A) polymerase [K00970; EC 2.7.7.19]
